Organism: Cafeteria roenbergensis. Proteins placed by automatic annotation (unreviewed entries).

Other members. Genes: FNF29_01691 (A0A5A8DIM7)

Pathway: L-alanine degradation via transaminase pathway (amino-acid degradation) in Cafeteria roenbergensis.
